Pathway: Novobiocin biosynthesis - Corynebacterium mustelae
KEGG pathway cmv00401
Organism: Corynebacterium mustelae (Prokaryotes > Bacteria > Actinomycetota > Corynebacterium)
Genes are placed on KEGG's reference pathway by orthology. The organism may not use every step.
Class: Metabolism > Biosynthesis of other secondary metabolites

Reactions
- L-Tyrosine <=> 3-(4-Hydroxyphenyl)pyruvate. L-Tyrosine + 2-Oxoglutarate <=> 3-(4-Hydroxyphenyl)pyruvate + L-Glutamate (R00734, EC 2.6.1.9). Catalysed by histidinol-phosphate aminotransferase: pat (CMUST_00675), hisC (CMUST_10400), CMUST_11280.
- Prephenate => 3-(4-Hydroxyphenyl)pyruvate. Prephenate + NAD+ <=> 3-(4-Hydroxyphenyl)pyruvate + CO2 + NADH + H+ (R01728, EC 1.3.1.12). Catalysed by prephenate dehydrogenase: tyrA (CMUST_00700).
